A KEGG organism pathway
Organism: Shewanella frigidimarina (Prokaryotes > Bacteria > other Gammaproteobacteria > Shewanella)
The steps and any description are KEGG's general ones. This genome's genes are matched to them by orthology.

[Reaction sequence 1]
1. beta-D-Glucose 6-phosphate => D-Glucono-1,5-lactone 6-phosphate. beta-D-Glucose 6-phosphate + NADP+ <=> D-Glucono-1,5-lactone 6-phosphate + NADPH + H+ (R02736, EC 1.1.1.363, 1.1.1.49). Catalysed by glucose-6-phosphate 1-dehydrogenase: Sfri_1892. Alternatively: beta-D-Glucose 6-phosphate + NAD+ <=> D-Glucono-1,5-lactone 6-phosphate + NADH + H+ (R10907, EC 1.1.1.363). Catalysed by glucose-6-phosphate 1-dehydrogenase: Sfri_1892.
2. D-Glucono-1,5-lactone 6-phosphate => 6-Phospho-D-gluconate. D-Glucono-1,5-lactone 6-phosphate + H2O <=> 6-Phospho-D-gluconate (R02035, EC 3.1.1.31). Catalysed by 6-phosphogluconolactonase: Sfri_1893.
3. 6-Phospho-D-gluconate => D-Ribulose 5-phosphate. 6-Phospho-D-gluconate + NADP+ <=> D-Ribulose 5-phosphate + CO2 + NADPH + H+ (R01528, EC 1.1.1.44). Catalysed by 6-phosphogluconate dehydrogenase: Sfri_2724. Alternatively: 6-Phospho-D-gluconate + NAD+ <=> D-Ribulose 5-phosphate + CO2 + NADH + H+ (R10221, EC 1.1.1.343). Catalysed by 6-phosphogluconate dehydrogenase: Sfri_2724.
4. D-Ribulose 5-phosphate <=> D-Xylulose 5-phosphate (R01529, EC 5.1.3.1). Catalysed by ribulose-phosphate 3-epimerase: Sfri_0381.
5. From the product of step 3: D-Ribulose 5-phosphate <=> D-Ribose 5-phosphate. D-Ribose 5-phosphate <=> D-Ribulose 5-phosphate (R01056, EC 5.3.1.6). Catalysed by ribose 5-phosphate isomerase A: Sfri_0848.
6. D-Ribose 5-phosphate + D-Xylulose 5-phosphate <=> Sedoheptulose 7-phosphate + D-Glyceraldehyde 3-phosphate. Sedoheptulose 7-phosphate + D-Glyceraldehyde 3-phosphate <=> D-Ribose 5-phosphate + D-Xylulose 5-phosphate (R01641, EC 2.2.1.1). Catalysed by transketolase: Sfri_0647.
7. Sedoheptulose 7-phosphate + D-Glyceraldehyde 3-phosphate <=> D-Erythrose 4-phosphate + D-Fructose 6-phosphate (R08575, EC 2.2.1.2). Catalysed by transaldolase: Sfri_2900.
8. D-Erythrose 4-phosphate + D-Xylulose 5-phosphate <=> D-Fructose 6-phosphate + D-Glyceraldehyde 3-phosphate. D-Fructose 6-phosphate + D-Glyceraldehyde 3-phosphate <=> D-Erythrose 4-phosphate + D-Xylulose 5-phosphate (R01067, EC 2.2.1.1). Catalysed by transketolase: Sfri_0647.
9. D-Fructose 6-phosphate <=> alpha-D-Glucose 6-phosphate. alpha-D-Glucose 6-phosphate <=> D-Fructose 6-phosphate (R13199, EC 5.3.1.9). Catalysed by glucose-6-phosphate isomerase: Sfri_2901.
10. alpha-D-Glucose 6-phosphate <=> beta-D-Glucose 6-phosphate (R02739, EC 5.3.1.9). Catalysed by glucose-6-phosphate isomerase: Sfri_2901.

[Reaction sequence 2]
1. beta-D-Glucose 6-phosphate => D-Glucono-1,5-lactone 6-phosphate. Reaction R02736 (Sfri_1892), as in step 1 of reaction sequence 1.
2. D-Glucono-1,5-lactone 6-phosphate => 6-Phospho-D-gluconate. Reaction R02035 (Sfri_1893), as in step 2 of reaction sequence 1.
3. 6-Phospho-D-gluconate => 2-Dehydro-3-deoxy-6-phospho-D-gluconate. 6-Phospho-D-gluconate <=> 2-Dehydro-3-deoxy-6-phospho-D-gluconate + H2O (R02036, EC 4.2.1.12). Catalysed by phosphogluconate dehydratase: Sfri_1894.
4. 2-Dehydro-3-deoxy-6-phospho-D-gluconate <=> D-Glyceraldehyde 3-phosphate + Pyruvate (R05605, EC 4.1.2.14). Catalysed by 2-dehydro-3-deoxyphosphogluconate aldolase / (4S)-4-hydroxy-2-oxoglutarate aldolase: Sfri_1895.

[Further reactions]
- D-Fructose 1,6-bisphosphate <=> D-Glyceraldehyde 3-phosphate. D-Fructose 1,6-bisphosphate <=> Glycerone phosphate + D-Glyceraldehyde 3-phosphate (R01068, EC 4.1.2.13). Catalysed by fructose-bisphosphate aldolase, class II: Sfri_0650.
- D-Ribose 5-phosphate <=> 5-Phospho-alpha-D-ribose 1-diphosphate. ATP + D-Ribose 5-phosphate <=> AMP + 5-Phospho-alpha-D-ribose 1-diphosphate (R01049, EC 2.7.6.1). Catalysed by ribose-phosphate pyrophosphokinase: Sfri_0719.
- 2-Dehydro-3-deoxy-D-gluconate => 2-Dehydro-3-deoxy-6-phospho-D-gluconate. ATP + 2-Dehydro-3-deoxy-D-gluconate <=> ADP + 2-Dehydro-3-deoxy-6-phospho-D-gluconate (R01541, EC 2.7.1.45). Catalysed by 2-dehydro-3-deoxygluconokinase: Sfri_3107.
- D-Xylulose 5-phosphate => D-Glyceraldehyde 3-phosphate. D-Xylulose 5-phosphate + Orthophosphate <=> Acetyl phosphate + D-Glyceraldehyde 3-phosphate + H2O (R01621, EC 4.1.2.9). Catalysed by xylulose-5-phosphate/fructose-6-phosphate phosphoketolase: Sfri_2898.
- D-Fructose 1,6-bisphosphate => D-Fructose 6-phosphate. D-Fructose 1,6-bisphosphate + H2O <=> D-Fructose 6-phosphate + Orthophosphate (R00762, EC 3.1.3.11). Catalysed by fructose-1,6-bisphosphatase I: Sfri_0531.
- alpha-D-Glucose 6-phosphate <=> beta-D-Fructose 6-phosphate (R02740, EC 5.3.1.9). Catalysed by glucose-6-phosphate isomerase: Sfri_2901.
- D-Ribose <=> D-Ribose 5-phosphate. ATP + D-Ribose <=> ADP + D-Ribose 5-phosphate (R01051, EC 2.7.1.15). Catalysed by ribokinase: Sfri_3407.
- alpha-D-Ribose 1-phosphate <=> D-Ribose 5-phosphate (R01057, EC 5.4.2.2, 5.4.2.7). Catalysed by phosphoglucomutase: Sfri_1915; phosphopentomutase: Sfri_1004.
- 2-Deoxy-D-ribose 1-phosphate <=> 2-Deoxy-D-ribose 5-phosphate (R02749, EC 5.4.2.7). Catalysed by phosphopentomutase: Sfri_1004.
- 2-Deoxy-D-ribose 5-phosphate <=> D-Glyceraldehyde 3-phosphate. 2-Deoxy-D-ribose 5-phosphate <=> D-Glyceraldehyde 3-phosphate + Acetaldehyde (R01066, EC 4.1.2.4). Catalysed by deoxyribose-phosphate aldolase: Sfri_1002.
- Deoxyribose <=> 2-Deoxy-D-ribose 5-phosphate. 2-Deoxy-D-ribose 5-phosphate + ADP <=> Deoxyribose + ATP (R02750, EC 2.7.1.15). Catalysed by ribokinase: Sfri_3407.

[Compounds on the reference map, across all species]
Pyruvate; D-Glucose; D-Fructose 6-phosphate; D-Ribose 5-phosphate; D-Glyceraldehyde 3-phosphate; 5-Phospho-alpha-D-ribose 1-diphosphate; D-Ribose; 3-Phospho-D-glycerate; D-Glucono-1,5-lactone; D-Ribulose 5-phosphate; 2-Dehydro-3-deoxy-D-gluconate; beta-D-Glucose; D-Xylulose 5-phosphate; D-Gluconic acid; D-Glycerate; D-Erythrose 4-phosphate; 6-Phospho-D-gluconate; D-Fructose 1,6-bisphosphate; D-Glyceraldehyde; alpha-D-Ribose 1-phosphate; 2-Phospho-D-glycerate; alpha-D-Glucose 6-phosphate; 2-Deoxy-D-ribose 1-phosphate; 2-Deoxy-D-ribose 5-phosphate; D-Ribose 1,5-bisphosphate; beta-D-Glucose 6-phosphate; D-Ribulose 1,5-bisphosphate; 6-Phospho-2-dehydro-D-gluconate; D-Glucono-1,5-lactone 6-phosphate; Deoxyribose; Sedoheptulose; 2-Amino-2-deoxy-D-gluconate; 2-Dehydro-3-deoxy-6-phospho-D-gluconate; Sedoheptulose 7-phosphate; D-arabino-Hex-3-ulose 6-phosphate; 2-Keto-D-gluconic acid; D-Glucosaminate-6-phosphate

The pathway described above: Pentose phosphate pathway - Shewanella frigidimarina
KEGG pathway sfr00030
Class: Metabolism > Carbohydrate metabolism

The pentose phosphate pathway is a process of glucose turnover that produces NADPH as reducing equivalents and pentoses as essential parts of nucleotides. There are two different phases in the pathway. One is irreversible oxidative phase in which glucose-6P is converted to ribulose-5P by oxidative decarboxylation, and NADPH is generated. The other is reversible non-oxidative phase in which phosphorylated sugars are interconverted to generate xylulose-5P, ribulose-5P, and ribose-5P. Phosphoribosyl pyrophosphate (PRPP) formed from ribose-5P is an activated compound used in the biosynthesis of histidine and purine/pyrimidine nucleotides. This pathway map also shows the Entner-Doudoroff pathway where 6-P-gluconate is dehydrated and then cleaved into pyruvate and glyceraldehyde-3P.

[Modules complete in this genome]
- Pentose phosphate pathway (Pentose phosphate cycle) (M00004)
- PRPP biosynthesis, ribose-5P => PRPP (M00005)
- Pentose phosphate pathway, oxidative phase, glucose-6P => ribulose-5P (M00006)
- Pentose phosphate pathway, non-oxidative phase, fructose-6P => ribose-5P (M00007)
- Entner-Doudoroff pathway, glucose-6P => glyceraldehyde-3P + pyruvate (M00008)

[Related pathways]
- Glycolysis / Gluconeogenesis; Pentose and glucuronate interconversions; Galactose metabolism; Purine metabolism; Pyrimidine metabolism; Histidine metabolism; Glyoxylate and dicarboxylate metabolism; Vitamin B6 metabolism
